7,8-dihydroneopterin triphosphate biosynthesis in Nannochloropsis salina CCMP1776

Class: Cofactor biosynthesis. Proteins placed by automatic annotation (unreviewed entries).

Other members. Genes: NSK_001658 (A0A4D9D7H9)
